Organism: Ramlibacter humi. Proteins placed by automatic annotation (unreviewed entries).

Sub-pathway: propanoate from L-threonine
Step 1 of 4: threonine ammonia-lyase (EC 4.3.1.19); L-serine ammonia-lyase (EC 4.3.1.17). Genes: EZ216_11725 (A0A4Z0BRB9)
  L-threonine = 2-oxobutanoate + NH4(+) [RHEA:22108]
  L-serine = pyruvate + NH4(+) [RHEA:19169]

Pathway: L-threonine degradation via propanoate pathway (amino-acid degradation) in Ramlibacter humi.
